Pathway: Exopolysaccharide biosynthesis - Peribacillus frigoritolerans
KEGG pathway pfri00543
Organism: Peribacillus frigoritolerans (Prokaryotes > Bacteria > Bacilli > Peribacillus)
Derived from the reference map by orthology, which does not show that the pathway is active here.
Class: Metabolism > Glycan biosynthesis and metabolism

Extracellular polysaccharides or exopolysaccharides (EPS) are diverse macromolecules synthesized by microorganisms and secreted into the surrounding environment. Major parts of biofilms for bacterial communities are formed by exopolysaccharides, such as colonic acid, alginate, Psl polysaccharide, poly-N-acetyl-glucosamine and vibrio polysaccharide. Other examples of EPSs include amylovoran and stewartan in plant-pathogenic bacteria, as well as industrially used xanthan.

Genes:
* L8956_25280: undecaprenyl/decaprenyl-phosphate alpha-N-acetylglucosaminyl 1-phosphate transferase [K02851; EC 2.7.8.33, 2.7.8.35]
* cysE (L8956_00590): serine O-acetyltransferase [K00640; EC 2.3.1.30]
